# Photosynthesis > photorespiration > hydroxypyruvate reductase activities > non-peroxisomal hydroxypyruvate reductase (HPR)

Organism: Brassica napus
Source: MapMan bin assignment (PLAZA 5.0)

Genes assigned to this bin (14):
- C01p29840
- C06p28770
- C05p10680
- A06p09080
- C08p47290
- A09p63780
- A09p63790
- A07p26380
- C08p47280
- C06p54350
- A09p63800
- A07p45520
- C08p47300
- C06p01660

Identifier: 1.3.6.2
Parent bin: Photosynthesis > photorespiration > hydroxypyruvate reductase activities
